Organism: Ceratophyllum demersum
Source: MapMan bin assignment (PLAZA 5.0)

Genes assigned to this bin (2):
- CDE04G3027
- CDE07G1952

MapMan bin: Solute transport > carrier-mediated transport > DMT superfamily > NST-TPT group > nucleotide sugar transporter (UAfT)
Identifier: 24.2.1.1.10
Parent bin: Solute transport > carrier-mediated transport > DMT superfamily > NST-TPT group
